Organism: Anser brachyrhynchus. Proteins placed by automatic annotation (unreviewed entries).

Member: NAD(P)H oxidase (H2O2-forming) (EC 1.6.3.1). Genes: DUOX2 (A0A8B9I6J6)
  NADPH + O2 + H(+) = H2O2 + NADP(+) [RHEA:11260]
  NADH + O2 + H(+) = H2O2 + NAD(+) [RHEA:11264]
Member: iodide peroxidase (EC 1.11.1.8). Genes: TPO (A0A8B9C8I4)
  2 [thyroglobulin]-3,5-diiodo-L-tyrosine + H2O2 = [thyroglobulin]-L-thyroxine + [thyroglobulin]-dehydroalanine + 2 H2O [RHEA:48964]
  [thyroglobulin]-L-tyrosine + iodide + H2O2 + H(+) = [thyroglobulin]-3-iodo-L-tyrosine + 2 H2O [RHEA:48956]
  [thyroglobulin]-3-iodo-L-tyrosine + [thyroglobulin]-3,5-diiodo-L-tyrosine + H2O2 = [thyroglobulin]-3,3',5-triiodo-L-thyronine + [thyroglobulin]-dehydroalanine + 2 H2O [RHEA:48968]
  [thyroglobulin]-3-iodo-L-tyrosine + iodide + H2O2 + H(+) = [thyroglobulin]-3,5-diiodo-L-tyrosine + 2 H2O [RHEA:48960]
  2 iodide + H2O2 + 2 H(+) = diiodine + 2 H2O [RHEA:23336]

Pathway: thyroid hormone biosynthesis (hormone biosynthesis) in Anser brachyrhynchus.
